MapMan bin: Phytohormone action > gibberellin > perception and signal transduction > receptor protein (GID1)
Species: Carpinus fangiana
Database: MapMan bin assignment (PLAZA 5.0)
Identifier: 11.6.2.1
Parent bin: Phytohormone action > gibberellin > perception and signal transduction

Genes assigned to this bin (2):
- Cfa006522
- Cfa006065
